Organism: Punica granatum
Source: MapMan bin assignment (PLAZA 5.0)

Genes assigned to this bin (1):
- PGR042G3832

MapMan bin: Protein modification > glycosylation > N-linked glycosylation > dolichol-phosphate-linked oligosaccharide precursor assembly > alpha-1,6 mannosyltransferase (ALG12)
Identifier: 18.1.1.4.6
Parent bin: Protein modification > glycosylation > N-linked glycosylation > dolichol-phosphate-linked oligosaccharide precursor assembly
